Organism: Chlamydomonas reinhardtii
Source: ChlamyCyc 9.0 (computationally predicted pathway/genome database)

Steps:
1. 1-18:1-2-16:0-monogalactosyldiacylglycerol + oxygen + 2 reduced ferredoxin [iron-sulfur] cluster + 2 H+ => 1-18:1-2-16:1-monogalactosyldiacylglycerol + 2 H2O + 2 oxidized ferredoxin [iron-sulfur] cluster (EC 1.14.19.42)
   enzyme: 1-18:1-2-16:0-monogalactosyldiacylglycerol desaturase, encoded by Cre09.g397250, Cre04.g217945, Cre04.g217924, Cre04.g217939; evidence: computational
2. 1-18:1-2-16:1-monogalactosyldiacylglycerol + oxygen + 2 reduced ferredoxin [iron-sulfur] cluster + 2 H+ => 1-18:1-2-16:2-monogalactosyldiacylglycerol + 2 H2O + 2 oxidized ferredoxin [iron-sulfur] cluster (EC 1.14.19.23)
   enzyme: 1-18:1-2-16:2-monogalactosyldiacylglycerol synthase, encoded by DES6 (CHLREDRAFT_56668); evidence: curator inference, experimental, PMID 19409111, 18545969
   enzyme: 1-18:1-2-16:2-monogalactosyldiacylglycerol synthase, encoded by Cre06.g288650, Cre13.g590500; evidence: computational
   enzyme: 1-18:1-2-16:2-monogalactosyldiacylglycerol synthase, encoded by FAD6B (CHLREDRAFT_174831); evidence: curator inference, PMID 19409111
3. 1-18:1-2-16:2-monogalactosyldiacylglycerol + oxygen + 2 reduced ferredoxin [iron-sulfur] cluster + 2 H+ => 1-18:2-2-16:2-monogalactosyldiacylglycerol + 2 H2O + 2 oxidized ferredoxin [iron-sulfur] cluster (EC 1.14.19.23)
   enzyme: 1-18:1-2-16:2-monogalactosyldiacylglycerol desaturase, encoded by FAD6B (CHLREDRAFT_174831); evidence: curator inference, PMID 19409111
   enzyme: 1-18:1-2-16:2-monogalactosyldiacylglycerol desaturase, encoded by Cre13.g590500, Cre06.g288650; evidence: computational
   enzyme: 1-18:1-2-16:2-monogalactosyldiacylglycerol desaturase, encoded by DES6 (CHLREDRAFT_56668); evidence: curator inference, experimental, PMID 19409111, 18545969
4. 1-18:2-2-16:2-monogalactosyldiacylglycerol + oxygen + 2 reduced ferredoxin [iron-sulfur] cluster + 2 H+ => 1-18:3-2-16:2-monogalactosyldiacylglycerol + 2 H2O + 2 oxidized ferredoxin [iron-sulfur] cluster (EC 1.14.19.35)
   no enzyme is linked to this step in the database
5. 1-18:3-2-16:2-monogalactosyldiacylglycerol + oxygen + 2 reduced ferredoxin [iron-sulfur] cluster + 2 H+ => 1-18:3-2-16:3-monogalactosyldiacylglycerol + 2 H2O + 2 oxidized ferredoxin [iron-sulfur] cluster (EC 1.14.19.35)
   no enzyme is linked to this step in the database
6. 1-18:1-2-16:1-monogalactosyldiacylglycerol + oxygen + 2 reduced ferredoxin [iron-sulfur] cluster + 2 H+ => 1-18:2-2-16:1-monogalactosyldiacylglycerol + 2 H2O + 2 oxidized ferredoxin [iron-sulfur] cluster (EC 1.14.19.23)
   enzyme: 1-18:1-2-16:1-monogalactosyldiacylglyceroldesaturase, encoded by FAD6B (CHLREDRAFT_174831); evidence: curator inference, PMID 19409111
   enzyme: 1-18:1-2-16:1-monogalactosyldiacylglyceroldesaturase, encoded by Cre06.g288650, Cre13.g590500; evidence: computational
   enzyme: 1-18:1-2-16:1-monogalactosyldiacylglyceroldesaturase, encoded by DES6 (CHLREDRAFT_56668); evidence: curator inference, experimental, PMID 19409111, 18545969
   follows step 1
7. 1-18:2-2-16:1-monogalactosyldiacylglycerol + oxygen + 2 reduced ferredoxin [iron-sulfur] cluster + 2 H+ => 1-18:2-2-16:2-monogalactosyldiacylglycerol + 2 H2O + 2 oxidized ferredoxin [iron-sulfur] cluster (EC 1.14.19.23)
   enzyme: 1-18:2-2-16:1-monogalactosyldiacylglycerol desaturase, encoded by FAD6B (CHLREDRAFT_174831), Cre06.g288650, Cre13.g590500; evidence: computational
   enzyme: 1-18:2-2-16:1-monogalactosyldiacylglycerol desaturase, encoded by DES6 (CHLREDRAFT_56668); evidence: curator inference, experimental, PMID 19409111, 18545969
8. 1-18:2-2-16:2-monogalactosyldiacylglycerol + oxygen + 2 reduced ferredoxin [iron-sulfur] cluster + 2 H+ => 1-18:2-2-16:3-monogalactosyldiacylglycerol + 2 H2O + 2 oxidized ferredoxin [iron-sulfur] cluster (EC 1.14.19.35)
   no enzyme is linked to this step in the database
   follows step 3
9. 1-18:2-2-16:3-monogalactosyldiacylglycerol + oxygen + 2 reduced ferredoxin [iron-sulfur] cluster + 2 H+ => 1-18:3-2-16:3-monogalactosyldiacylglycerol + 2 H2O + 2 oxidized ferredoxin [iron-sulfur] cluster (EC 1.14.19.35)
   no enzyme is linked to this step in the database
10. 1-18:3-2-16:3-monogalactosyldiacylglycerol => 2 H+ + 1-18:3-2-16:4-monogalactosyldiacylglycerol (EC 1.14.99)
   enzyme: Δ4 desaturase, encoded by Δ4FAD (Δ4FAD); located in plastid; evidence: experimental, PMID 22562471
   follows step 5
11. 1-16:0-2-18:1-diacylglycerol-trimethylhomoserine + a reduced unknown electron carrier + oxygen => 1-16:0-2-18:2-diacylglycerol-trimethylhomoserine + an oxidized unknown electron carrier + 2 H2O (EC 1.14.99)
   enzyme: Cre17.g711150.t1.2, encoded by Cre17.g711150; evidence: experimental, PMID 18545969
   enzyme: Cre17.g711150, encoded by Cre17.g711150; evidence: computational
12. 1-16:0-2-18:2-diacylglycerol-trimethylhomoserine + a reduced unknown electron carrier + oxygen => 1-16:0-2-18:3-diacylglycerol-trimethylhomoserine + an oxidized unknown electron carrier + 2 H2O (EC 1.14.99)
   enzyme: 182572, encoded by Cre10.g453600; evidence: experimental, PMID 16267098
13. 1-16:0-2-18:3-diacylglycerol-trimethylhomoserine + a reduced unknown electron carrier + oxygen => 1-16:0-2-18:4-diacylglycerol-trimethylhomoserine + an oxidized unknown electron carrier + 2 H2O (EC 1.14.99)
   no enzyme is linked to this step in the database
14. 1-18:0-2-18:1-phosphatidylethanolamine + a reduced unknown electron carrier + oxygen => 1-18:0-2-18:2-phosphatidylethanolamine + an oxidized unknown electron carrier + 2 H2O (EC 1.14.99)
   enzyme: Cre17.g711150, encoded by Cre17.g711150; evidence: computational
   enzyme: Cre17.g711150.t1.2, encoded by Cre17.g711150; evidence: experimental, PMID 18545969
15. 1-18:0-2-18:2-phosphatidylethanolamine + a reduced unknown electron carrier + oxygen => 1-18:0-2-18:3-phosphatidylethanolamine + an oxidized unknown electron carrier + 2 H2O (EC 1.14.99)
   enzyme: 182572, encoded by Cre10.g453600; evidence: experimental, PMID 16267098
16. 1-18:0-2-18:3-phosphatidylethanolamine + a reduced unknown electron carrier + oxygen => 1-18:0-2-18:4-phosphatidylethanolamine + an oxidized unknown electron carrier + 2 H2O (EC 1.14.99)
   no enzyme is linked to this step in the database
17. 1-18:1-2-16:0-digalactosyldiacylglycerol + oxygen + 2 reduced ferredoxin [iron-sulfur] cluster + 2 H+ => 1-18:2-2-16:0-digalactosyldiacylglycerol + 2 H2O + 2 oxidized ferredoxin [iron-sulfur] cluster (EC 1.14.19.23)
   enzyme: 1-18:1-2-16:0-digalactosyldiacylglycerol desaturase, encoded by Cre06.g288650, Cre13.g590500; evidence: computational
   enzyme: 1-18:1-2-16:0-digalactosyldiacylglycerol desaturase, encoded by DES6 (CHLREDRAFT_56668); evidence: curator inference, experimental, PMID 19409111, 18545969
   enzyme: 1-18:1-2-16:0-digalactosyldiacylglycerol desaturase, encoded by FAD6B (CHLREDRAFT_174831); evidence: curator inference, PMID 19409111
18. 1-18:2-2-16:0-digalactosyldiacylglycerol + oxygen + a reduced unknown electron carrier => 1-18:3-2-16:0-digalactosyldiacylglycerol + 2 H2O + an oxidized unknown electron carrier (EC 1.14.19.35)
   no enzyme is linked to this step in the database

Genes (11): Cre09.g397250, Cre04.g217945, Cre04.g217924, Cre04.g217939, CHLRE_13g590500v5, Cre06.g288650, CHLRE_06g288650v5, Cre13.g590500, Δ4FAD, Cre17.g711150, Cre10.g453600

This is the pathway glycerolipid acyl chain desaturation (Chlamydomonas)

Identifier: PWYIO2-1
Pathway class: Fatty Acid and Lipid Biosynthesis
Linked pathways: 1-16:0-2-18:1-diacylglycerol-trimethylhomoserine -> diacylglyceryl-N,N,N-trimethylhomoserine biosynthesis; 1-18:2-2-18:2-monogalactosyldiacylglycerol -> galactolipid biosynthesis I; 1-16:0-2-18:2-digalactosyldiacylglycerol -> galactolipid biosynthesis I; 1-18:1-2-16:0-digalactosyldiacylglycerol -> galactolipid biosynthesis I; 1-18:2-2-18:2-digalactosyldiacylglycerol -> galactolipid biosynthesis I; 1-18:1-2-16:0-monogalactosyldiacylglycerol -> galactolipid biosynthesis I
Evidence: experimental
References: PMID 16267098, 22562471

Summary:
The predominant fatty acids in Chlamydomonas membrane lipids are polyunsaturated, typically containing two to four double bonds. One of the most unusual aspects of the fatty acid composition of Chlamydomonas relative to seed plants is the presence of tetraene fatty acids, and the novel position of the double bonds in these fatty acid species. For example, coniferonic acid (CA, 18:4 Δ5,9,12,15) was found in extra-plastidic polar lipids including betaine lipids and phosphatidylethanolamine.16:4Δ4,7,10,13 was found to be a major acyl constituent of monogalactosyldiacylglycerol, the predominant lipid of chloroplast membrane. Similar to plants, the 18:0 desaturation (forming 18:1) occurs in the form of stearoyl-ACP. The rest of fatty acid desaturations occur on acyl chains that have been incorporated into glycerolipids. This pathway illustrates the biosynthesis of major polyunsaturated acyl chains found in Chlamydomonas glycerolipids.
